MapMan bin: Nutrient uptake > metal homeostasis > iron > long-distance iron transport
Species: Elaeis guineensis
Database: MapMan bin assignment (PLAZA 5.0)
Identifier: 25.4.2.5
Parent bin: Nutrient uptake > metal homeostasis > iron
Child terms with annotated genes: Nutrient uptake > metal homeostasis > iron > long-distance iron transport > ferric-citrate complex transporter (FRD) (4); Nutrient uptake > metal homeostasis > iron > long-distance iron transport > ferric cation chelator protein (FPN) (1); Nutrient uptake > metal homeostasis > iron > long-distance iron transport > metal chelator nicotianamine transporter (TCR) (4)

Nutrient uptake > metal homeostasis > iron > long-distance iron transport > ferric-citrate complex transporter (FRD) (4):
- p5.00_sc00300_p0010
- p5.00_sc00014_p0158
- p5.00_sc00695_p0004
- p5.00_sc00300_p0004

Nutrient uptake > metal homeostasis > iron > long-distance iron transport > ferric cation chelator protein (FPN) (1):
p5.00_sc00007_p0051

Nutrient uptake > metal homeostasis > iron > long-distance iron transport > metal chelator nicotianamine transporter (TCR) (4):
p5.00_sc00129_p0022 p5.00_sc00048_p0064 p5.00_sc00389_p0024 p5.00_sc00389_p0023
